Citric Acid Cycle in Thermocrispum agreste DSM 44070
Subsystem of EMBL GEMs Thermocrispum agreste DSM 44070, a genome-scale metabolic model of Thermocrispum agreste DSM 44070. It holds 12 reactions and 20 genes.
The model file names no subsystems; reactions are grouped by the subsystem or pathway that their identifiers have in BiGG, VMH, KEGG or MetaCyc, so a group may be only a fragment of its pathway.

1. Oxoglutarate dehydrogenase (dihydrolipoamide S-succinyltransferase), EC 2.3.1.61
   CoA + S Succinyldihydrolipoamide → Succinyl-CoA + Dihydrolipoamide  (cytosol)
   Genes: WP_028848073.1

2. Succinyl-CoA synthetase (ADP-forming), EC 6.2.1.5
   ATP + CoA + Succinate ⇌ ADP + Phosphate + Succinyl-CoA  (cytosol)
   Genes: WP_028848789.1 and WP_028848790.1

3. Fumarate reductase
   Fumarate + Menaquinol 8 → Menaquinone 8 + Succinate  (cytosol)
   Genes: (WP_028847323.1 and WP_028847324.1 and WP_028848147.1 and WP_084609131.1) or (WP_028847323.1 and WP_028847324.1 and WP_038044870.1 and WP_084609131.1) or (WP_028847323.1 and WP_028847324.1 and WP_051310228.1 and WP_084609131.1)

4. Fumarate reductase, EC 1.3.99.1
   2-Demethylmenaquinol 8 + Fumarate → 2-Demethylmenaquinone 8 + Succinate  (cytosol)
   Genes: (WP_028847323.1 and WP_028847324.1 and WP_028848147.1 and WP_084609131.1) or (WP_028847323.1 and WP_028847324.1 and WP_038044870.1 and WP_084609131.1) or (WP_028847323.1 and WP_028847324.1 and WP_051310228.1 and WP_084609131.1)

5. Fumarase, EC 4.2.1.2
   Fumarate + H2O ⇌ L-Malate  (cytosol)
   Genes: WP_028847638.1 or WP_028848171.1

6. Malate dehydrogenase, EC 1.1.1.37
   L-Malate + NAD+ ⇌ H+ + NADH + Oxaloacetate  (cytosol)
   Genes: WP_028845968.1 or WP_051309794.1 or WP_084609296.1

7. Citrate synthase, EC 2.3.3.3
   Acetyl-CoA + H2O + Oxaloacetate → Citrate + CoA + H+  (cytosol)
   Genes: WP_028848699.1 or WP_038044875.1

8. Aconitase, EC 4.2.1.3
   Citrate ⇌ Isocitrate  (cytosol)
   Genes: WP_028847143.1

9. Isocitrate dehydrogenase (NADP), EC 1.1.1.42
   Isocitrate + NADP+ ⇌ 2-Oxoglutarate + CO2 + NADPH  (cytosol)
   Genes: WP_028848812.1

10. 2 oxoglutarate decarboxylase, EC 4.1.1.71
   2-Oxoglutarate + H+ → CO2 + Succinic semialdehyde  (cytosol)
   Genes: WP_084609197.1

11. Citrate lyase, EC 4.1.3.6
   Citrate → Acetate + Oxaloacetate  (cytosol)
   Genes: WP_028848625.1

12. Succinate dehydrogenase, EC 1.3.5.1
   FADH2 + Fumarate → FAD + Succinate  (cytosol)
   Genes: (WP_028847323.1 and WP_028847324.1 and WP_028848147.1 and WP_084609131.1) or (WP_028847323.1 and WP_028847324.1 and WP_038044870.1 and WP_084609131.1) or (WP_028847323.1 and WP_028847324.1 and WP_051310228.1 and WP_084609131.1)

Genes: WP_028847143.1, WP_028848073.1, WP_028848625.1, WP_028848699.1, WP_038044875.1, WP_028847323.1, WP_028847324.1, WP_028848147.1, WP_084609131.1, WP_038044870.1, WP_051310228.1, WP_028847638.1, WP_028848171.1, WP_028848812.1, WP_028845968.1, WP_051309794.1, WP_084609296.1, WP_084609197.1, WP_028848789.1, WP_028848790.1